# Cytoskeleton organisation > microfilament network > actin polymerisation > Arp2/3 actin polymerization initiation complex > component Arp3

Organism: Tripterygium wilfordii
Source: MapMan bin assignment (PLAZA 5.0)

Genes assigned to this bin (2):
- TWI75G1344
- TWI36G0641

Identifier: 20.2.2.1.2
Parent bin: Cytoskeleton organisation > microfilament network > actin polymerisation > Arp2/3 actin polymerization initiation complex
